Beta-alanine biosynthesis in Colocasia esculenta

Class: Amino-acid biosynthesis. Proteins placed by automatic annotation (unreviewed entries).

Other members. Genes: Taro_054643 (A0A843XRA8)
